Chromatin organisation > post-translational histone modification > histone acetylation > NuA4 histone acetyltransferase complex > Piccolo module
Calamus simplicifolius, MapMan bin assignment (PLAZA 5.0)

Identifier: 12.3.1.1.1
Parent bin: Chromatin organisation > post-translational histone modification > histone acetylation > NuA4 histone acetyltransferase complex
Child terms with annotated genes: Chromatin organisation > post-translational histone modification > histone acetylation > NuA4 histone acetyltransferase complex > Piccolo module > component EPL1 (4); Chromatin organisation > post-translational histone modification > histone acetylation > NuA4 histone acetyltransferase complex > Piccolo module > component EAF6 (2); Chromatin organisation > post-translational histone modification > histone acetylation > NuA4 histone acetyltransferase complex > Piccolo module > acetyltransferase component HAM (5); Chromatin organisation > post-translational histone modification > histone acetylation > NuA4 histone acetyltransferase complex > Piccolo module > methylation reader component ING1 (3)

Chromatin organisation > post-translational histone modification > histone acetylation > NuA4 histone acetyltransferase complex > Piccolo module > component EPL1 (4):
CALSI_Maker00009563, CALSI_Maker00019512, CALSI_Maker00026413, CALSI_Maker00033173

Chromatin organisation > post-translational histone modification > histone acetylation > NuA4 histone acetyltransferase complex > Piccolo module > component EAF6 (2):
CALSI_Maker00011704 CALSI_Maker00017919

Chromatin organisation > post-translational histone modification > histone acetylation > NuA4 histone acetyltransferase complex > Piccolo module > acetyltransferase component HAM (5):
CALSI_Maker00009893, CALSI_Maker00024257, CALSI_Maker00024826, CALSI_Maker00024831, CALSI_Maker00026624

Chromatin organisation > post-translational histone modification > histone acetylation > NuA4 histone acetyltransferase complex > Piccolo module > methylation reader component ING1 (3):
CALSI_Maker00046565, CALSI_Maker00032864, CALSI_Maker00003734
